EMBL GEMs Roseisalinus antarcticus CECT 7023: Glycine and Serine Metabolism
Organism: Roseisalinus antarcticus CECT 7023
11 reactions and 12 genes.
The model file names no subsystems; reactions are grouped by the subsystem or pathway that their identifiers have in BiGG, VMH, KEGG or MetaCyc, so a group may be only a fragment of its pathway.

- L-Alanine + Glyoxylate <-> Glycine + Pyruvate in the cytosol. Alanine glyoxylate aminotransferase  irreversible (EC 2.6.1.44), encoded by WP_085879976.1.
- L-Serine + 5,6,7,8-Tetrahydrofolate <-> Glycine + H2O + 5,10-Methylenetetrahydrofolate in the cytosol. Glycine hydroxymethyltransferase, reversible (EC 2.1.2.1), encoded by WP_085880221.1.
- Acetyl-CoA + Glycine <-> L-2-Amino-3-oxobutanoate + Coenzyme A in the cytosol. Glycine C-acetyltransferase (EC 2.3.1.37), no gene assigned.
- Nicotinamide adenine dinucleotide phosphate + D-Serine <-> 2-Aminomalonate semialdehyde + H+ + Nicotinamide adenine dinucleotide phosphate - reduced in the cytosol. D-serine dehydrogenase, encoded by WP_085878886.1 or WP_085879673.1.
- Nicotinamide adenine dinucleotide phosphate + L-Serine <-> 2-Aminomalonate semialdehyde + H+ + Nicotinamide adenine dinucleotide phosphate - reduced in the cytosol. L-serine dehydrogenase (EC 1.1.1.276), encoded by WP_085878886.1 or WP_085879673.1.
- ATP + (R)-Glycerate -> D-Glycerate 2-phosphate + ADP + H+ in the cytosol. Glycerate kinase (EC 2.7.1.31), encoded by WP_085880921.1.
- 3-Phospho-D-glycerate + Nicotinamide adenine dinucleotide -> 3-Phosphohydroxypyruvate + H+ + Nicotinamide adenine dinucleotide - reduced in the cytosol. Phosphoglycerate dehydrogenase (EC 1.1.1.95), encoded by WP_085878102.1 or WP_085879821.1 or WP_085880530.1.
- 3-Phosphohydroxypyruvate + L-Glutamate -> 2-Oxoglutarate + O-Phospho-L-serine in the cytosol. Phosphoserine transaminase (EC 2.6.1.52), encoded by WP_085878103.1.
- H2O + O-Phospho-L-serine -> Phosphate + L-Serine in the cytosol. Phosphoserine phosphatase (L-serine) (EC 3.1.3.3), encoded by WP_085878105.1.
- L-Serine -> Ammonium + Pyruvate in the cytosol. L-serine deaminase (EC 4.3.1.19), encoded by WP_085878570.1 or WP_085880811.1.
- D-Serine -> Ammonium + Pyruvate in the cytosol. D-serine deaminase (EC 4.3.1.18), encoded by WP_085880811.1.

Genes: WP_085879976.1, WP_085878886.1, WP_085879673.1, WP_085880221.1, WP_085880921.1, WP_085878102.1, WP_085879821.1, WP_085880530.1, WP_085878103.1, WP_085878105.1, WP_085880811.1, WP_085878570.1